Pyridoxal phosphate biosynthesis in Candidatus Heimdallarchaeota archaeon bin272

Genome GCA_020348965.1 (Asgardarchaeota); 1 of 8 orthologous groups present.

- PdxB, 4-phosphoerythronate dehydrogenase (COG1052; EC 1.1.1.290): JSV04_03515 (UCE14253.1, 332 aa)
  4-phospho-D-erythronate + NAD(+) = (R)-3-hydroxy-2-oxo-4-phosphooxybutanoate + NADH + H(+)
Not found in this genome: dxs (COG1154), pdxA (COG1995), pdxJ (COG0854), pdxK (COG2240), pdxH (COG0259), SNZ1 (COG0214), SNZ2 (COG0311)
